Organism: Thalassotalea piscium. Proteins placed by automatic annotation (unreviewed entries).

Sub-pathway: glutathione from L-cysteine and L-glutamate
Step 1 of 2: glutamate--cysteine ligase (EC 6.3.2.2). Genes: gshA (HNQ55_000043, A0A7X0NDQ9), gshA (HNQ55_003607, A0A7X0NKG4)
  L-cysteine + L-glutamate + ATP = gamma-L-glutamyl-L-cysteine + ADP + phosphate + H(+) [RHEA:13285]
Step 2 of 2: glutathione synthase (EC 6.3.2.3). Genes: gshB (HNQ55_003062, A0A7X0TUV4)
  gamma-L-glutamyl-L-cysteine + glycine + ATP = glutathione + ADP + phosphate + H(+) [RHEA:13557]

Pathway: glutathione biosynthesis (sulfur metabolism) in Thalassotalea piscium.
